# Monobactam biosynthesis - Tetragenococcus osmophilus
KEGG pathway too00261
Organism: Tetragenococcus osmophilus (Prokaryotes > Bacteria > Bacilli > Tetragenococcus)
Genes are placed on KEGG's reference pathway by orthology. The organism may not use every step.
Class: Metabolism > Biosynthesis of other secondary metabolites

Reactions:
  L-Aspartate => 4-Phospho-L-aspartate. ATP + L-Aspartate <=> ADP + 4-Phospho-L-aspartate (R00480, EC 2.7.2.4). Catalysed by aspartate kinase: C7K38_01260.
  Pyruvate + L-Aspartate 4-semialdehyde => (2S,4S)-4-Hydroxy-2,3,4,5-tetrahydrodipicolinate. L-Aspartate 4-semialdehyde + Pyruvate <=> (2S,4S)-4-Hydroxy-2,3,4,5-tetrahydrodipicolinate + H2O (R10147, EC 4.3.3.7). Catalysed by 4-hydroxy-tetrahydrodipicolinate synthase: C7K38_01950, C7K38_06720.
  (2S,4S)-4-Hydroxy-2,3,4,5-tetrahydrodipicolinate => 2,3,4,5-Tetrahydrodipicolinate. 2,3,4,5-Tetrahydrodipicolinate + NAD+ + H2O <=> (2S,4S)-4-Hydroxy-2,3,4,5-tetrahydrodipicolinate + NADH + H+ (R04198, EC 1.17.1.8). Catalysed by 4-hydroxy-tetrahydrodipicolinate reductase: C7K38_06715.
  (2S,4S)-4-Hydroxy-2,3,4,5-tetrahydrodipicolinate => 2,3,4,5-Tetrahydrodipicolinate. 2,3,4,5-Tetrahydrodipicolinate + NADP+ + H2O <=> (2S,4S)-4-Hydroxy-2,3,4,5-tetrahydrodipicolinate + NADPH + H+ (R04199, EC 1.17.1.8). Catalysed by 4-hydroxy-tetrahydrodipicolinate reductase: C7K38_06715.

Other genes on the map:
  C7K38_03070: aspartate-semialdehyde dehydrogenase [K00133; EC 1.2.1.11]
